# Streptomycin biosynthesis - Citrobacter rodentium
KEGG pathway cro00521
Organism: Citrobacter rodentium (Prokaryotes > Bacteria > Enterobacteria > Citrobacter)
Projected from a reference pathway through KEGG orthologs, so not all of it need apply to this organism.
Class: Metabolism > Biosynthesis of other secondary metabolites

Streptomycin is an aminocyclitol-aminoglycoside antibiotic produced by Streptomyces griseus. Streptomycin consists of aminocyclitol (streptidine), 6-deoxyhexose (streptose), and N-methyl-L-glucosamine moieties, which are formed by independent biosynthetic pathways. All of the moieties are derived from D-glucose. The streptidine moiety is synthesized via myo-inositol, which is then oxidized at C-1 and transaminated to give scyllo-inosamine. After phosphorylation, the compound is transamidinated by arginine. The same procedure is repeated at the C-3 position. The streptose moiety is made from D-glucose via a dTDP-glucose pathway. The exact biosynthetic route for the N-methyl-L-glucosamine moiety is unknown, though the biosynthetic gene cluster have been proposed.

dTDP-L-Rha biosynthesis, Glc-1P => dTDP-L-Rha (module M00793, complete in this genome)
Step 1: D-Glucose 1-phosphate => dTDP-glucose. dTTP + D-Glucose 1-phosphate <=> Diphosphate + dTDP-glucose (R02328, EC 2.7.7.24). Catalysed by glucose-1-phosphate thymidylyltransferase: rfbA (ROD_21751), rffH (ROD_39581).
Step 2: dTDP-glucose => dTDP-4-oxo-6-deoxy-D-glucose. dTDP-glucose <=> dTDP-4-oxo-6-deoxy-D-glucose + H2O (R06513, EC 4.2.1.46). Catalysed by dTDP-glucose 4,6-dehydratase: rfbB (ROD_21771), rffG (ROD_39591).
Step 3: dTDP-4-oxo-6-deoxy-D-glucose <=> dTDP-4-dehydro-beta-L-rhamnose (R06514, EC 5.1.3.13). Catalysed by dTDP-4-dehydrorhamnose 3,5-epimerase: rfbC (ROD_21741).
Step 4: dTDP-4-dehydro-beta-L-rhamnose => dTDP-L-rhamnose. dTDP-L-rhamnose + NADP+ <=> dTDP-4-dehydro-beta-L-rhamnose + NADPH + H+ (R02777, EC 1.1.1.133). Catalysed by dTDP-4-dehydrorhamnose reductase: rfbD (ROD_21761).

Further reactions
* D-Glucose 1-phosphate <=> D-Glucose 6-phosphate (R08639, EC 5.4.2.2). Catalysed by phosphoglucomutase: pgm (ROD_06961).
* 1D-myo-Inositol 3-phosphate => myo-Inositol. 1D-myo-Inositol 3-phosphate + H2O <=> myo-Inositol + Orthophosphate (R01187, EC 3.1.3.25). Catalysed by myo-inositol-1(or 4)-monophosphatase: suhB (ROD_24771).
* D-Glucose => D-Glucose 6-phosphate. ATP + D-Glucose <=> ADP + D-Glucose 6-phosphate (R00299, EC 2.7.1.2). Catalysed by glucokinase: glk (ROD_28061).

Compounds on the reference map, across all species
D-Glucose; D-Glucose 6-phosphate; D-Glucose 1-phosphate; myo-Inositol; Streptomycin; dTDP-4-dehydro-beta-L-rhamnose; 2,4,6/3,5-Pentahydroxycyclohexanone; dTDP-glucose; Streptidine 6-phosphate; Streptomycin 6-phosphate; 1-Amino-1-deoxy-scyllo-inositol; Dihydrostreptomycin 6-phosphate; 1-Amino-1-deoxy-scyllo-inositol 4-phosphate; 1-Guanidino-1-deoxy-scyllo-inositol 4-phosphate; 1D-1-Guanidino-3-amino-1,3-dideoxy-scyllo-inositol; dTDP-L-rhamnose; dTDP-L-dihydrostreptose; 1D-myo-Inositol 3-phosphate; 1-Guanidino-1-deoxy-scyllo-inositol; 1D-1-Guanidino-1-deoxy-3-dehydro-scyllo-inositol; O-(1->4)-alpha-L-Dihydrostreptosyl-streptidine 6-phosphate; NDP-N-methyl-L-glucosamine; N1-Amidinostreptamine 6-phosphate; dTDP-4-oxo-6-deoxy-D-glucose

Modules complete in this genome
* dTDP-L-Rha biosynthesis, Glc-1P => dTDP-L-Rha (M00793)

Drugs
* Streptomycin (INN)

Related pathways
* Polyketide sugar unit biosynthesis
